Carbohydrates and related molecules in Thorsellia anophelis DSM 18579
Subsystem of EMBL GEMs Thorsellia anophelis DSM 18579, a genome-scale metabolic model of Thorsellia anophelis DSM 18579. It holds 4 reactions and 3 genes.
The model file names no subsystems; reactions are grouped by the subsystem or pathway that their identifiers have in BiGG, VMH, KEGG or MetaCyc, so a group may be only a fragment of its pathway.

1. Beta glucosidase  cellobiose (BG_CELLB), EC 3.2.1.21, 3.2.1.74
   H2O + Cellobiose -> 2 D-Glucose  (extracellular space)
   Genes: WP_093322214.1

2. Beta glucosidase  methyl alpha D glucoside (BG_MADG), EC 3.2.1.21
   H2O + Alpha Methyl D glucoside -> D-Glucose + Methanol  (extracellular space)
   Genes: WP_093322214.1

3. Beta glucosidase (BG_MBDG), EC 3.2.1.21
   H2O + Beta Methylglucoside -> D-Glucose + Methanol  (extracellular space)
   Genes: WP_093322214.1

4. Salicin 6 phosphate glucohydrolase (S6PG), EC 3.2.1.86
   H2O + Salicin 6-phosphate -> D-Glucose 6-phosphate + 2 Hydroxymethyl phenol  (cytosol)
   Genes: WP_093318096.1 or WP_093318297.1

Genes: WP_093322214.1, WP_093318096.1, WP_093318297.1